Organism: Thermobispora bispora DSM 43833. Proteins placed by automatic annotation (unreviewed entries).

Sub-pathway: 2-oxobutanoate from pyruvate
Step 1 of 3: (R)-citramalate synthase (EC 2.3.3.21). Genes: Tbis_2809 (D6Y692)
  pyruvate + acetyl-CoA + H2O = (3R)-citramalate + CoA + H(+) [RHEA:19045]

Sub-pathway: L-isoleucine from 2-oxobutanoate
Step 1 of 4: acetolactate synthase (EC 2.2.1.6). Genes: Tbis_2820 (D6Y6A3), Tbis_2821 (D6Y6A4)
  2 pyruvate + H(+) = (2S)-2-acetolactate + CO2 [RHEA:25249]
Step 2 of 4: ketol-acid reductoisomerase (NADP(+)) (EC 1.1.1.86); ketol-acid reductoisomerase [NAD(P)(+)] (EC 1.1.1.383). Genes: ilvC (Tbis_2819, D6Y6A2)
  (2R)-2,3-dihydroxy-3-methylbutanoate + NADP(+) = (2S)-2-acetolactate + NADPH + H(+) [RHEA:22068]
  (2R,3R)-2,3-dihydroxy-3-methylpentanoate + NADP(+) = (S)-2-ethyl-2-hydroxy-3-oxobutanoate + NADPH + H(+) [RHEA:13493]
Step 3 of 4: dihydroxy-acid dehydratase (EC 4.2.1.9). Genes: ilvD (Tbis_2538, D6Y4R4)
  (2R,3R)-2,3-dihydroxy-3-methylpentanoate = (S)-3-methyl-2-oxopentanoate + H2O [RHEA:27694]
  (2R)-2,3-dihydroxy-3-methylbutanoate = 3-methyl-2-oxobutanoate + H2O [RHEA:24809]
Step 4 of 4: branched-chain-amino-acid transaminase (EC 2.6.1.42). Genes: Tbis_2811 (D6Y694)
  L-isoleucine + 2-oxoglutarate = (S)-3-methyl-2-oxopentanoate + L-glutamate [RHEA:24801]
  L-valine + 2-oxoglutarate = 3-methyl-2-oxobutanoate + L-glutamate [RHEA:24813]
  L-leucine + 2-oxoglutarate = 4-methyl-2-oxopentanoate + L-glutamate [RHEA:18321]

Not placed at a step:
Other members. Genes: Tbis_3112 (D6Y870)

Pathway: L-isoleucine biosynthesis (amino-acid biosynthesis) in Thermobispora bispora DSM 43833.
